Bifidobacterium breve NCFB 2258
===============================

Carbohydrate-active enzymes of this genome, by CAZy family (locus or protein name [GenBank protein]).
Taxonomy ID: 1385941
Lineage: cellular organisms; Bacteria; Bacillati; Actinomycetota; Actinomycetes; Bifidobacteriales; Bifidobacteriaceae; Bifidobacterium; Bifidobacterium breve
Glycoside Hydrolases (GH) in 50 proteins; GlycosylTransferases (GT) in 25 proteins; Carbohydrate Esterases (CE) in 2 proteins; Carbohydrate-Binding Modules (CBM) in 9 proteins

GH1 (1): B2258_1670 [AHJ21846.1]
GH2 (3): B2258_1708 [AHJ21882.1]; B2258_1567 [AHJ21745.1]; B2258_0010 [AHJ20271.1]
GH3 (5): B2258_1421 [AHJ21606.1]; B2258_1910 [AHJ22075.1]; B2258_1415 [AHJ21601.1]; B2258_0689 [AHJ20901.1]; B2258_1913 [AHJ22078.1]
GH5 (2): B2258_1115 [AHJ21311.1]; B2258_1417 [AHJ21603.1]
GH13 (8): B2258_0512 [AHJ20734.1]; B2258_0098 [AHJ20350.1]; B2258_0830 [AHJ21036.1]; B2258_0092 [AHJ20344.1]; B2258_1870 [AHJ22039.1]; B2258_0104 (fragment) [AHJ20356.1]; B2258_0282 [AHJ20525.1]; B2258_0325 (fragment) [AHJ20567.1]
GH13+CBM25+CBM41+CBM41+CBM48+GH13 (1): B2258_0110 [AHJ20362.1]
GH18+CBM5 (1): B2258_0593 [AHJ20807.1]
GH20 (1): B2258_1572 [AHJ21750.1]
GH23 (1): B2258_1518 [AHJ21701.1]
GH25 (1): B2258_1825 [AHJ21998.1]
GH31 (1): B2258_1114 [AHJ21310.1]
GH32 (1): B2258_1298 [AHJ21492.1]
GH33 (1): B2258_0149 [AHJ20399.1]
GH36 (2): B2258_0272 [AHJ20515.1]; B2258_1876 [AHJ22044.1]
GH38 (3): B2258_1121 [AHJ21317.1]; B2258_1119 [AHJ21315.1]; B2258_1120 [AHJ21316.1]
GH42 (2): B2258_0392 [AHJ20623.1]; B2258_0481 [AHJ20707.1]
GH53+CBM61 (1): B2258_0394 [AHJ20625.1]
GH65 (1): B2258_1711 [AHJ21885.1]
GH77 (2): B2258_0103 [AHJ20355.1]; B2258_1665 [AHJ21841.1]
GH85+CBM32 (1): B2258_1113 [AHJ21309.1]
GH95 (1): B2258_1264 [AHJ21459.1]
GH112 (1): B2258_1601 [AHJ21779.1]
GH125 (1): B2258_1110 [AHJ21306.1]
GH127 (1): B2258_0230 (fragment) [AHJ20475.1]
GH129 (1): B2258_0906 [AHJ21110.1]
GH176 (1): B2258_1796 [AHJ21970.1]
GH184 (1): B2258_0844 [AHJ21050.1]
GHnc (1): B2258_0429 [AHJ20655.1]
GT2 (11): B2258_1484 [AHJ21667.1]; B2258_0071 [AHJ20326.1]; B2258_1812 [AHJ21985.1]; B2258_1822 [AHJ21995.1]; B2258_0218 [AHJ20463.1]; B2258_0592 [AHJ20806.1]; B2258_1482 [AHJ21665.1]; B2258_1902 [AHJ22069.1]; B2258_0404 [AHJ20634.1]; B2258_1301 [AHJ21495.1]; B2258_0406 [AHJ20636.1]
GT2+GT2+GT2 (1): B2258_1815 [AHJ21988.1]
GT4 (3): B2258_0908 [AHJ21112.1]; B2258_0028 [AHJ20287.1]; B2258_0556 [AHJ20775.1]
GT28 (1): B2258_1233 [AHJ21428.1]
GT35 (2): B2258_0047 [AHJ20304.1]; B2258_0812 (fragment) [AHJ21018.1]
GT51 (2): B2258_0440 [AHJ20666.1]; B2258_0154 [AHJ20404.1]
GT119 (2): B2258_1234 [AHJ21429.1]; B2258_0057 [AHJ20313.1]
GT122 (1): B2258_0407 [AHJ20637.1]
GTnc (2): B2258_0709 [AHJ20921.1]; B2258_0405 [AHJ20635.1]
CE9 (2): B2258_1223 [AHJ21418.1]; B2258_0813 [AHJ21019.1]
CBM48+GH13 (3): B2258_1661 [AHJ21838.1]; B2258_0716 [AHJ20928.1]; B2258_0733 [AHJ20945.1]